One subsystem of AGORA2 Vitreoscilla massiliensis CSUR P2036, a genome-scale metabolic model of Vitreoscilla massiliensis CSUR P2036, version 2.01: 8 reactions and 13 genes.

1. Fumarylacetoacetase, EC 3.7.1.2
   4-fumarylacetoacetate(2-) + Water → Acetoacetate + Fumarate + proton  (cytosol)
   Genes: (BN3003_RS01720 or BN3003_RS00140) or BN3003_RS07930

2. Arogenate dehydrogenase (NAD+), EC 1.3.1.43
   L-Arogenate + Nicotinamide adenine dinucleotide ⇌ Carbon dioxide + Nicotinamide adenine dinucleotide - reduced + L-tyrosine  (cytosol)
   Genes: BN3003_RS08515

3. Tyrosine Transaminase, EC 2.6.1.1, 2.6.1.5, 2.6.1.57, 2.6.1.9
   2-Oxoglutarate + L-tyrosine ⇌ 3-(4-hydroxyphenyl)pyruvate + L-glutamate  (cytosol)
   Genes: (BN3003_RS14075 or BN3003_RS02965) or BN3003_RS05895 or BN3003_RS05895 or (BN3003_RS08380 or BN3003_RS03985)

4. 4-Hydroxyphenylpyruvate:Oxygen Oxidoreductase, EC 1.13.11.27
   3-(4-hydroxyphenyl)pyruvate + O2 → Carbon dioxide + homogentisate  (cytosol)
   Genes: BN3003_RS12195

5. prephenate dehydrogenase, EC 1.3.1.12
   Nicotinamide adenine dinucleotide + Prephenate → 3-(4-hydroxyphenyl)pyruvate + Carbon dioxide + Nicotinamide adenine dinucleotide - reduced  (cytosol)
   Genes: BN3003_RS08515 or BN3003_RS09040

6. PrephenateNADP+ oxidoreductase(decarboxylating), EC 1.3.1.13
   Nicotinamide adenine dinucleotide phosphate + Prephenate → 3-(4-hydroxyphenyl)pyruvate + Carbon dioxide + Nicotinamide adenine dinucleotide phosphate - reduced  (cytosol)
   Genes: BN3003_RS08515

7. S-Formylglutathione Hydralase, EC 3.1.2.12
   S-formylglutathionate(1-) + Water → Formate + Reduced glutathione + proton  (cytosol)
   Genes: BN3003_RS15805

8. Tyramine:Oxygen Oxidoreductase (Deaminating) (Flavin-Containing) (Cytosol), EC 1.4.3.21, 1.4.3.4, 1.4.9.2, 1.4.99.4
   Water + O2 + Tyramine → (4-hydroxyphenyl)acetaldehyde + Hydrogen peroxide + Ammonium  (cytosol)
   Genes: BN3003_RS04665

Subsystem: Tyrosine metabolism